Coenzyme F0 biosynthesis in Micromonospora craniellae

Class: Cofactor biosynthesis. Proteins placed by automatic annotation (unreviewed entries).

Member: 5-amino-6-(D-ribitylamino)uracil--L-tyrosine 4-hydroxyphenyl transferase (EC 2.5.1.147); 7,8-didemethyl-8-hydroxy-5-deazariboflavin synthase (EC 4.3.1.32). Genes: D0Q02_19280 (A0A372FW38)
  5-amino-6-(D-ribitylamino)uracil + L-tyrosine + S-adenosyl-L-methionine = 5-amino-5-(4-hydroxybenzyl)-6-(D-ribitylimino)-5,6-dihydrouracil + 2-iminoacetate + 5'-deoxyadenosine + L-methionine + H(+) [RHEA:55200]
  5-amino-5-(4-hydroxybenzyl)-6-(D-ribitylimino)-5,6-dihydrouracil + S-adenosyl-L-methionine = 7,8-didemethyl-8-hydroxy-5-deazariboflavin + 5'-deoxyadenosine + L-methionine + NH4(+) + H(+) [RHEA:55204]
